A KEGG organism pathway
Organism: Papaver somniferum (opium poppy) (Eukaryotes > Plants > Eudicots > Poppy family)
Genes are placed on KEGG's reference pathway by orthology. The organism may not use every step.

Reaction sequence 1 (genes listed for only part of it):
1) L-Methionine => S-Adenosyl-L-methionine. Orthophosphate + Diphosphate + S-Adenosyl-L-methionine <=> ATP + L-Methionine + H2O (R00177, EC 2.5.1.6). Catalysed by S-adenosylmethionine synthetase: 113298671, 113304689, 113307622, 113309574, 113319259, 113333296, 113334825, 113338826, 113343384, 113346988.
2) S-Adenosyl-L-methionine => S-Adenosylmethioninamine. S-Adenosyl-L-methionine + H+ <=> S-Adenosylmethioninamine + CO2 (R00178, EC 4.1.1.50). Catalysed by S-adenosylmethionine decarboxylase: 113278436, 113297823, 113298490, 113301438, 113302993, 113336739, 113357310, 113360988.
3) S-Adenosylmethioninamine => 5'-Methylthioadenosine. S-Adenosylmethioninamine + Putrescine <=> 5'-Methylthioadenosine + Spermidine (R01920, EC 2.5.1.16). Catalysed by spermidine synthase: 113276420, 113282498, 113297918, 113299132, 113322813, 113338425, 113342144, 113358461.
4) 5'-Methylthioadenosine => 5-Methylthio-D-ribose. 5'-Methylthioadenosine + H2O <=> Adenine + 5-Methylthio-D-ribose (R01401, EC 3.2.2.16). Catalysed by 5'-methylthioadenosine nucleosidase: 113286047, 113288860, 113290211, 113330136.
5) 5-Methylthio-D-ribose => S-Methyl-5-thio-D-ribose 1-phosphate. ATP + 5-Methylthio-D-ribose <=> ADP + S-Methyl-5-thio-D-ribose 1-phosphate (R04143, EC 2.7.1.100). Catalysed by 5-methylthioribose kinase: 113289176, 113293129.
6) S-Methyl-5-thio-D-ribose 1-phosphate <=> S-Methyl-5-thio-D-ribulose 1-phosphate (R04420, EC 5.3.1.23). Catalysed by methylthioribose-1-phosphate isomerase: 113328190, 113337170.
7) S-Methyl-5-thio-D-ribulose 1-phosphate => 2,3-Diketo-5-methylthiopentyl-1-phosphate. S-Methyl-5-thio-D-ribulose 1-phosphate <=> 2,3-Diketo-5-methylthiopentyl-1-phosphate + H2O (R07392, EC 4.2.1.109). Catalysed by methylthioribulose 1-phosphate dehydratase / enolase-phosphatase E1: 113287615, 113353628.
8) 2,3-Diketo-5-methylthiopentyl-1-phosphate => 2-Hydroxy-3-keto-5-methylthiopentenyl-1-phosphate. Reaction R07393. No gene is listed for this step.
9) 2-Hydroxy-3-keto-5-methylthiopentenyl-1-phosphate => 1,2-Dihydroxy-5-(methylthio)pent-1-en-3-one. Reaction R07394. No gene is listed for this step.
  Alternative to steps 8-9: 2,3-Diketo-5-methylthiopentyl-1-phosphate => 1,2-Dihydroxy-5-(methylthio)pent-1-en-3-one. 2,3-Diketo-5-methylthiopentyl-1-phosphate + H2O <=> 1,2-Dihydroxy-5-(methylthio)pent-1-en-3-one + Orthophosphate (R07395, EC 3.1.3.77). Catalysed by methylthioribulose 1-phosphate dehydratase / enolase-phosphatase E1: 113287615, 113353628.
10) 1,2-Dihydroxy-5-(methylthio)pent-1-en-3-one => 4-Methylthio-2-oxobutanoic acid. 1,2-Dihydroxy-5-(methylthio)pent-1-en-3-one + Oxygen <=> 4-Methylthio-2-oxobutanoic acid + Formate (R07364, EC 1.13.11.54). Catalysed by 1,2-dihydroxy-3-keto-5-methylthiopentene dioxygenase: 113304021, 113318666, 113325428, 113337495, 113338077, 113338127.
11) 4-Methylthio-2-oxobutanoic acid => L-Methionine. 4-Methylthio-2-oxobutanoic acid + L-Glutamate <=> L-Methionine + 2-Oxoglutarate (R07396, EC 2.6.1.5). Catalysed by tyrosine aminotransferase: 113287557, 113308110, 113318550, 113334119, 113335631, 113335775, 113341707, 113341807, 113348796, 113350549, 113352867, 113353418. Alternatively: L-Glutamine + 4-Methylthio-2-oxobutanoic acid <=> 2-Oxoglutaramate + L-Methionine (R12507, EC 2.6.1.117). Catalysed by L-glutamine---4-(methylsulfanyl)-2-oxobutanoate aminotransferase: 113301200, 113306877, 113356220, 113361276.

Reaction sequence 2 (genes listed for only part of it):
1) L-Aspartate => 4-Phospho-L-aspartate. ATP + L-Aspartate <=> ADP + 4-Phospho-L-aspartate (R00480, EC 2.7.2.4). Catalysed by aspartate kinase: 113271586, 113281164; bifunctional aspartokinase / homoserine dehydrogenase 1: 113283419, 113356609.
2) 4-Phospho-L-aspartate => L-Aspartate 4-semialdehyde. L-Aspartate 4-semialdehyde + Orthophosphate + NADP+ <=> 4-Phospho-L-aspartate + NADPH + H+ (R02291, EC 1.2.1.11). Catalysed by aspartate-semialdehyde dehydrogenase: 113286742, 113335221, 113336911.
3) L-Aspartate 4-semialdehyde <=> L-Homoserine. L-Homoserine + NAD+ <=> L-Aspartate 4-semialdehyde + NADH + H+ (R01773, EC 1.1.1.3). Catalysed by homoserine dehydrogenase: 113360191; bifunctional aspartokinase / homoserine dehydrogenase 1: 113283419, 113356609. Alternatively: L-Homoserine + NADP+ <=> L-Aspartate 4-semialdehyde + NADPH + H+ (R01775, EC 1.1.1.3). Catalysed by homoserine dehydrogenase: 113360191; bifunctional aspartokinase / homoserine dehydrogenase 1: 113283419, 113356609.
4) L-Homoserine <=> O-Succinyl-L-homoserine. Reaction R01777. No gene is listed for this step.
5) O-Succinyl-L-homoserine => L-Cystathionine. O-Succinyl-L-homoserine + L-Cysteine <=> L-Cystathionine + Succinate (R03260, EC 2.5.1.48). Catalysed by cystathionine gamma-synthase: 113300382, 113318095.
6) From the product of step 3: L-Homoserine => O-Phospho-L-homoserine. ATP + L-Homoserine <=> ADP + O-Phospho-L-homoserine (R01771, EC 2.7.1.39). Catalysed by homoserine kinase: 113289627, 113298935, 113299571, 113303406.
7) O-Phospho-L-homoserine => L-Cystathionine. O-Phospho-L-homoserine + L-Cysteine <=> L-Cystathionine + Orthophosphate (R13363, EC 2.5.1.160). Catalysed by plant cystathionine gamma-synthase: 113300382, 113318095.
8) L-Cystathionine => L-Homocysteine. L-Cystathionine + H2O <=> L-Homocysteine + Ammonia + Pyruvate (R01286, EC 4.4.1.13). Catalysed by cysteine-S-conjugate beta-lyase: 113283402, 113293997, 113295043, 113319516, 113356566.
9) L-Homocysteine => L-Methionine. 5-Methyltetrahydropteroyltri-L-glutamate + L-Homocysteine <=> Tetrahydropteroyltri-L-glutamate + L-Methionine (R04405, EC 2.1.1.14). Catalysed by 5-methyltetrahydropteroyltriglutamate--homocysteine methyltransferase: 113276008, 113308795, 113313595, 113320268, 113320503.

Reaction sequence 3:
1) L-Methionine => S-Adenosyl-L-methionine. Reaction R00177 (113298671, 113304689, 113307622, 113309574, 113319259, 113333296, 113334825, 113338826, 113343384, 113346988), as in step 1 of reaction sequence 1.
2) S-Adenosyl-L-methionine => 1-Aminocyclopropane-1-carboxylate. S-Adenosyl-L-methionine <=> 1-Aminocyclopropane-1-carboxylate + 5'-Methylthioadenosine (R00179, EC 4.4.1.14). Catalysed by 1-aminocyclopropane-1-carboxylate synthase: 113278032, 113293988, 113293991, 113300486, 113300521, 113300612, 113316306, 113316308, 113319170, 113319212, 113319394, 113328949, 113347971, 113351239, 113353425, 113354097, 113354154, 113354155, 113361394; 1-aminocyclopropane-1-carboxylate synthase 1/2/6: 113299227, 113358382.
3) 1-Aminocyclopropane-1-carboxylate => Ethylene. 1-Aminocyclopropane-1-carboxylate + Ascorbate + Oxygen <=> Ethylene + Cyanide ion + Dehydroascorbate + CO2 + 2 H2O (R07214, EC 1.14.17.4). Catalysed by aminocyclopropanecarboxylate oxidase: 113288051, 113295123, 113303747, 113315055, 113318228, 113335816, 113348538.

Reaction sequence 4:
1) L-Serine <=> O-Acetyl-L-serine. L-Serine + Acetyl-CoA <=> O-Acetyl-L-serine + CoA (R00586, EC 2.3.1.30). Catalysed by serine O-acetyltransferase: 113288149, 113289586, 113295089, 113295522, 113298451, 113299373, 113302297, 113317058, 113318940, 113319603, 113358631.
2) O-Acetyl-L-serine + Hydrogen sulfide => L-Cysteine. O-Acetyl-L-serine + Hydrogen sulfide <=> L-Cysteine + Acetate (R00897, EC 2.5.1.47). Catalysed by cysteine synthase: 113284643, 113284644, 113317063, 113317979, 113317991, 113318009, 113318027, 113318056, 113333015, 113347126; L-3-cyanoalanine synthase/ cysteine synthase: 113274742.

Reaction sequence 5 (genes listed for only part of it):
1) L-Methionine => S-Adenosyl-L-methionine. Reaction R00177 (113298671, 113304689, 113307622, 113309574, 113319259, 113333296, 113334825, 113338826, 113343384, 113346988), as in step 1 of reaction sequence 1.
2) S-Adenosyl-L-methionine => S-Adenosyl-L-homocysteine. S-Adenosyl-L-methionine + DNA cytosine <=> S-Adenosyl-L-homocysteine + 5-Methylcytosine in DNA (R04858, EC 2.1.1.37). Catalysed by DNA (cytosine-5)-methyltransferase 1: 113294748, 113301795, 113312945, 113320409, 113320534, 113323820, 113323831, 113326971, 113331719, 113339266, 113339586, 113340063, 113345878, 113347389, 113358644; DNA (cytosine-5)-methyltransferase 3: 113301782.
3) S-Adenosyl-L-homocysteine => L-Homocysteine. S-Adenosyl-L-homocysteine + H2O <=> Adenosine + L-Homocysteine (R00192, EC 3.13.2.1). Catalysed by adenosylhomocysteinase: 113282884, 113296659, 113299438, 113302735.
4) L-Serine + L-Homocysteine => L-Cystathionine. Reaction R01290. No gene is listed for this step.

Further reactions:
  L-Methionine => Methanethiol. L-Methionine + H2O <=> Methanethiol + Ammonia + 2-Oxobutanoate (R00654, EC 4.4.1.11). Catalysed by methionine-gamma-lyase: 113302624, 113303940, 113338109.
  L-Methionine => 4-Methylthio-2-oxobutanoic acid. L-Methionine + Indolepyruvate <=> 4-Methylthio-2-oxobutanoic acid + L-Tryptophan (R12055, EC 2.6.1.-). Catalysed by aromatic aminotransferase: 113299695, 113303656.
  S-Adenosyl-L-methionine => Nicotianamine + 5'-Methylthioadenosine. 3 S-Adenosyl-L-methionine <=> 3 5'-Methylthioadenosine + Nicotianamine (R00075, EC 2.5.1.43). Catalysed by nicotianamine synthase: 113286440, 113286441, 113291814, 113301249, 113306976, 113326007, 113332641, 113333378, 113334895, 113348128, 113348893, 113352648, 113352966, 113352967, 113352968, 113353597, 113353598, 113353600, 113353604, 113354002, 113354003, 113358139, 113359469, 113361277.
  1,2-Dihydroxy-5-(methylthio)pent-1-en-3-one => 3-(Methylthio)propanoate. 1,2-Dihydroxy-5-(methylthio)pent-1-en-3-one + Oxygen <=> 3-(Methylthio)propanoate + Formate + CO (R07363, EC 1.13.11.53). Catalysed by 1,2-dihydroxy-3-keto-5-methylthiopentene dioxygenase: 113304021, 113318666, 113325428, 113337495, 113338077, 113338127.
  L-Homocysteine => L-Methionine. S-Methyl-L-methionine + L-Homocysteine <=> 2 L-Methionine (R11063, EC 2.1.1.10). Catalysed by homocysteine S-methyltransferase: 113347152, 113348290, 113350053, 113351919, 113357741.
  O-Acetyl-L-homoserine => L-Homocysteine. O-Acetyl-L-homoserine + Thiosulfate + Thioredoxin + H+ <=> L-Homocysteine + Sulfite + Thioredoxin disulfide + Acetate (R02026). Catalysed by cystathionine gamma-synthase: 113300382, 113318095.
  O-Acetyl-L-homoserine => L-Cystathionine. O-Acetyl-L-homoserine + L-Cysteine <=> L-Cystathionine + Acetate (R03217, EC 2.5.1.48). Catalysed by cystathionine gamma-synthase: 113300382, 113318095.
  O-Succinyl-L-homoserine => 2-Oxobutanoate. O-Succinyl-L-homoserine + H2O <=> 2-Oxobutanoate + Succinate + Ammonia (R00999, EC 2.5.1.48). Catalysed by cystathionine gamma-synthase: 113300382, 113318095.
  2-Oxobutanoate <=> (S)-2-Aminobutanoate. (S)-2-Aminobutanoate + 2-Oxoglutarate <=> 2-Oxobutanoate + L-Glutamate (R10991, EC 2.6.1.42). Catalysed by branched-chain amino acid aminotransferase: 113283407, 113285924, 113286720, 113356601.
  (S)-2-Aminobutanoate => gamma-L-Glutamyl-L-2-aminobutyrate. ATP + L-Glutamate + (S)-2-Aminobutanoate <=> ADP + Orthophosphate + gamma-L-Glutamyl-L-2-aminobutyrate (R10993, EC 6.3.2.2). Catalysed by glutamate---cysteine ligase: 113283164, 113296928.
  gamma-L-Glutamyl-L-2-aminobutyrate => Ophthalmate. ATP + gamma-L-Glutamyl-L-2-aminobutyrate + Glycine <=> ADP + Orthophosphate + Ophthalmate (R10994, EC 6.3.2.3). Catalysed by glutathione synthase: 113315065, 113350147.
  2-Oxobutanoate <=> (S)-2-Aminobutanoate. L-Alanine + 2-Oxobutanoate <=> Pyruvate + (S)-2-Aminobutanoate (R10992, EC 2.6.1.44). Catalysed by alanine-glyoxylate transaminase / (R)-3-amino-2-methylpropionate-pyruvate transaminase: 113283771, 113331955, 113357789.
  O-Succinyl-L-homoserine => L-Homocysteine. O-Succinyl-L-homoserine + Hydrogen sulfide <=> L-Homocysteine + Succinate (R01288, EC 2.5.1.48). Catalysed by cystathionine gamma-synthase: 113300382, 113318095.
  L-Cysteine <=> Pyruvate. L-Cysteine + H2O <=> Hydrogen sulfide + Pyruvate + Ammonia (R00782, EC 4.4.1.13, 4.4.1.28). Catalysed by cysteine-S-conjugate beta-lyase: 113283402, 113293997, 113295043, 113319516, 113356566; L-cysteine desulfhydrase: 113333345, 113334886, 113347054, 113358019.
  3-Sulfino-L-alanine => 3-Sulfinylpyruvate. 3-Sulfino-L-alanine + 2-Oxoglutarate <=> 3-Sulfinylpyruvate + L-Glutamate (R02619, EC 2.6.1.1). Catalysed by aspartate aminotransferase, chloroplastic: 113282685, 113355938; aspartate aminotransferase, cytoplasmic: 113303925, 113338059, 113348271, 113349091; aspartate aminotransferase, mitochondrial: 113297005, 113302191.
  Mercaptopyruvate => 3-Mercaptolactate. 3-Mercaptolactate + NAD+ <=> Mercaptopyruvate + NADH + H+ (R03104, EC 1.1.1.27). Catalysed by L-lactate dehydrogenase: 113302402.
  Mercaptopyruvate => Pyruvate. Mercaptopyruvate + Thioredoxin <=> Hydrogen sulfide + Pyruvate + Thioredoxin disulfide (R03105, EC 2.8.1.2). Catalysed by thiosulfate/3-mercaptopyruvate sulfurtransferase: 113280859, 113289972.
  L-Cysteine <=> Mercaptopyruvate. L-Cysteine + 2-Oxoglutarate <=> Mercaptopyruvate + Glutamate (R00896, EC 2.6.1.1). Catalysed by aspartate aminotransferase, chloroplastic: 113282685, 113355938; aspartate aminotransferase, cytoplasmic: 113303925, 113338059, 113348271, 113349091; aspartate aminotransferase, mitochondrial: 113297005, 113302191.
  L-Cysteate <=> 3-Sulfopyruvate. L-Cysteate + 2-Oxoglutarate <=> 3-Sulfopyruvate + L-Glutamate (R02433, EC 2.6.1.1). Catalysed by aspartate aminotransferase, chloroplastic: 113282685, 113355938; aspartate aminotransferase, cytoplasmic: 113303925, 113338059, 113348271, 113349091; aspartate aminotransferase, mitochondrial: 113297005, 113302191.
  D-Cysteine => Pyruvate. D-Cysteine + H2O <=> Hydrogen sulfide + Ammonia + Pyruvate (R01874, EC 4.4.1.15). Catalysed by D-cysteine desulfhydrase: 113274066, 113298331, 113303172, 113350229.
  L-Cystine => Thiocysteine. L-Cystine + H2O <=> Pyruvate + Ammonia + Thiocysteine (R02408, EC 4.4.1.13). Catalysed by cysteine-S-conjugate beta-lyase: 113283402, 113293997, 113295043, 113319516, 113356566.
  O-Phospho-L-serine <=> 3-Phosphonooxypyruvate. O-Phospho-L-serine + 2-Oxoglutarate <=> 3-Phosphonooxypyruvate + L-Glutamate (R04173, EC 2.6.1.52). Catalysed by phosphoserine aminotransferase: 113298868, 113313445.
  3-Phosphonooxypyruvate <=> 3-Phospho-D-glycerate. 3-Phospho-D-glycerate + NAD+ <=> 3-Phosphonooxypyruvate + NADH + H+ (R01513, EC 1.1.1.95). Catalysed by D-3-phosphoglycerate dehydrogenase / 2-oxoglutarate reductase: 113297739, 113301320, 113346715, 113356879.
  O-Phospho-L-serine => L-Cysteine. O-Phospho-L-serine + Hydrogen sulfide <=> L-Cysteine + Orthophosphate (R07274, EC 2.5.1.47). Catalysed by cysteine synthase: 113284643, 113284644, 113317063, 113317979, 113317991, 113318009, 113318027, 113318056, 113333015, 113347126.
  O-Acetyl-L-serine => S-Sulfo-L-cysteine. O-Acetyl-L-serine + Thiosulfate <=> S-Sulfo-L-cysteine + Acetate (R03132, EC 2.5.1.144). Catalysed by S-sulfo-L-cysteine synthase (O-acetyl-L-serine-dependent): 113310566, 113321748.
  (2R)-3-Sulfolactate <=> 3-Sulfopyruvate. (2R)-3-Sulfolactate + NAD+ <=> 3-Sulfopyruvate + NADH + H+ (R07136, EC 1.1.1.37). Catalysed by malate dehydrogenase: 113297221, 113302441, 113313205, 113317978, 113322485, 113349930; malate dehydrogenase: 113297073, 113302262, 113317930, 113331979, 113334105, 113347368, 113347395.

Compounds on the reference map, across all species:
S-Adenosyl-L-methionine; S-Adenosyl-L-homocysteine; Pyruvate; L-Alanine; L-Aspartate; Glutathione; Sulfate; L-Serine; L-Methionine; Sulfite; L-Cysteine; 2-Oxobutanoate; L-Homocysteine; 5'-Methylthioadenosine; 3-Phospho-D-glycerate; L-Homoserine; Hydrogen sulfide; Methanethiol; L-Aspartate 4-semialdehyde; L-Cystine; L-Cysteate; 3-Sulfino-L-alanine; D-Cysteine; Mercaptopyruvate; O-Acetyl-L-serine; O-Phospho-L-serine; O-Acetyl-L-homoserine; O-Phospho-L-homoserine; O-Succinyl-L-homoserine; S-Adenosylmethioninamine; 4-Methylthio-2-oxobutanoic acid; 1-Aminocyclopropane-1-carboxylate; L-Homocystine; Thiocysteine; Dehydroalanine; L-Cystathionine; (S)-2-Aminobutanoate; L-Methionine S-oxide; 4-Phospho-L-aspartate; 5-Methylthio-D-ribose; N-Formylmethionine; 3-Phosphonooxypyruvate; S-Inosyl-L-homocysteine; S-Ribosyl-L-homocysteine; S-Methyl-5-thio-D-ribose 1-phosphate; S-Methyl-5-thio-D-ribulose 1-phosphate; Nicotianamine; Aminoacyl-L-methionine; S-Glutathionyl-L-cysteine; 3-Sulfinylpyruvate; 3-Sulfopyruvate; 3-Mercaptolactate; S-Sulfo-L-cysteine; Ethylene; 3-(Methylthio)propanoate; Sulfur dioxide; 1-Deoxy-D-xylulose 5-phosphate; HSO3-; (S)-3-Sulfolactate; (2R)-3-Sulfolactate; 1,2-Dihydroxy-5-(methylthio)pent-1-en-3-one; 2,3-Diketo-5-methylthiopentyl-1-phosphate; 2-Hydroxy-3-keto-5-methylthiopentenyl-1-phosphate; N-Acyl-L-homoserine lactone; 5'-S-Methyl-5'-thioinosine; gamma-L-Glutamyl-L-2-aminobutyrate; Ophthalmate; S-Methyl-1-thio-D-xylulose 5-phosphate

The pathway described above: Cysteine and methionine metabolism - Papaver somniferum (opium poppy)
KEGG pathway psom00270
Class: Metabolism > Amino acid metabolism

Cysteine and methionine are sulfur-containing amino acids. Cysteine is synthesized from serine through different pathways in different organism groups. In bacteria and plants, cysteine is converted from serine (via acetylserine) by transfer of hydrogen sulfide. In animals, methionine-derived homocysteine is used as sulfur source and its condensation product with serine (cystathionine) is converted to cysteine. Cysteine is metabolized to pyruvate in multiple routes. Methionine is an essential amino acid, which animals cannot synthesize. In bacteria and plants, methionine is synthesized from aspartate. S-Adenosylmethionine (SAM), synthesized from methionine and ATP, is a methyl group donor in many important transfer reactions including DNA methylation for regulation of gene expression. SAM may also be used to regenerate methionine in the methionine salvage pathway.

Modules complete in this genome:
  Cysteine biosynthesis, serine => cysteine (M00021)
  Ethylene biosynthesis, methionine => ethylene (M00368)
  Methionine salvage pathway (M00034)
  Methionine biosynthesis, aspartate => homoserine => methionine (M00017)

Related pathways:
  Glycolysis / Gluconeogenesis; Alanine, aspartate and glutamate metabolism; Glycine, serine and threonine metabolism; Valine, leucine and isoleucine biosynthesis; Taurine and hypotaurine metabolism; Glutathione metabolism; Pyruvate metabolism; Propanoate metabolism; Pantothenate and CoA biosynthesis; Terpenoid backbone biosynthesis; Sulfur metabolism
